Organism: Photobacterium profundum SS9. Proteins placed by automatic annotation (unreviewed entries).

Sub-pathway: acetoacetate from (S)-3-hydroxy-3-methylglutaryl-CoA
Step 1 of 1: hydroxymethylglutaryl-CoA lyase (EC 4.1.3.4). Genes: CBU0520 (PBPRB1119, Q6LI89)
  (3S)-3-hydroxy-3-methylglutaryl-CoA = acetoacetate + acetyl-CoA [RHEA:24404]

Pathway: (S)-3-hydroxy-3-methylglutaryl-CoA degradation (metabolic intermediate metabolism) in Photobacterium profundum SS9.
